DTTP biosynthesis in Hydrogenovibrio thermophilus

Class: Pyrimidine metabolism. Proteins placed by automatic annotation (unreviewed entries).

Member: thymidylate synthase (EC 2.1.1.45). Genes: thyA (EPV75_03510, A0A410H1M2)
  dUMP + (6R)-5,10-methylene-5,6,7,8-tetrahydrofolate = 7,8-dihydrofolate + dTMP [RHEA:12104]
